# Multi-process regulation > SnRK1-kinase regulatory system

Organism: Citrus clementina
Source: MapMan bin assignment (PLAZA 5.0)

Multi-process regulation > SnRK1-kinase regulatory system > SnRK1 protein kinase complex (9):
- LOC18032566 (sucrose nonfermenting 4-like protein)
- LOC18035418 (SNF1-related protein kinase regulatory subunit beta-3)
- LOC18038032 (SNF1-related protein kinase catalytic subunit alpha KIN10)
- LOC18040445 (sucrose nonfermenting 4-like protein)
- LOC18045161 (SNF1-related protein kinase regulatory subunit gamma-1-like)
- LOC18045936 (SNF1-related protein kinase regulatory subunit gamma-1)
- LOC18051158 (SNF1-related protein kinase regulatory subunit beta-2)
- LOC18051481 (SNF1-related protein kinase regulatory subunit beta-1)
- LOC18052199 (SNF1-related protein kinase regulatory subunit beta-2)

Multi-process regulation > SnRK1-kinase regulatory system > SnRK1-activating protein kinase (GRIK) (1):
LOC18034273

Multi-process regulation > SnRK1-kinase regulatory system > SnRK1-interacting factor (FLZ) (14):
- LOC18042505 (uncharacterized LOC18042505)
- LOC18036380 (uncharacterized LOC18036380)
- LOC18055372 (uncharacterized LOC18055372)
- LOC18036568 (uncharacterized LOC18036568)
- LOC18047169 (uncharacterized LOC18047169)
- LOC18036189 (uncharacterized LOC18036189)
- LOC18049756 (uncharacterized LOC18049756)
- LOC18048229 (uncharacterized LOC18048229)
- LOC18055076 (uncharacterized LOC18055076)
- LOC18047178 (protein MARD1)
- LOC18055507 (protein MARD1)
- LOC18032344 (uncharacterized LOC18032344)
- LOC18031416 (protein MARD1)
- LOC18032855 (uncharacterized LOC18032855)

Identifier: 27.3
Parent bin: Multi-process regulation
Child terms with annotated genes: Multi-process regulation > SnRK1-kinase regulatory system > SnRK1 protein kinase complex (9); Multi-process regulation > SnRK1-kinase regulatory system > SnRK1-activating protein kinase (GRIK) (1); Multi-process regulation > SnRK1-kinase regulatory system > SnRK1-interacting factor (FLZ) (14)
